480036.3 (emmamglass/ProbioticsAndWomensHealth), a genome-scale metabolic model of Nocardia blacklockiae: subsystems with one or two reactions
The model file names no subsystems; reactions are grouped by the subsystem or pathway that their identifiers have in BiGG, VMH, KEGG or MetaCyc, so a group may be only a fragment of its pathway.
Identifiers like nsr:NS506_03786 are KEGG genes, often of other species, which seem to stand in for this genome's matching genes.

acetyl-CoA fermentation to butanoate II
1. (S)-3-Hydroxybutanoyl-CoA:NADP+ oxidoreductase, EC 1.1.1.157, 1.1.1.36
   3-Hydroxybutanoyl-CoA + NADP ⇌ NADPH + Acetoacetyl-CoA + H+  (cytosol)
   Genes: nsr:NS506_03786 or rop:ROP_19220 or nfa:NFA_52290

Butirosin and neomycin biosynthesis
1. FMN reductase, EC 1.5.1.-, 1.5.1.29, 1.5.1.38
   NADPH + FMN + H+ ⇌ NADP + FMNH2  (cytosol)
   Genes: ncy:NOCYR_3824 or pseh:XF36_14945 or cus:CulFRC11_0113 or mgro:FZ046_24665 or tab:CIG75_03505
2. FMNH2:NAD+ oxidoreductase, EC 1.5.1.-, 1.5.1.29, 1.5.1.39
   NAD + FMNH2 ⇌ NADH + FMN + H+  (cytosol)
   Genes: lde:LDBND_1905 or cus:CulFRC11_0113

N-Glycan biosynthesis
1. Dolichyl-phosphate beta-glucosyltransferase, EC 2.4.1.117
   UDP-glucose + Dolichyl phosphate + H+ ⇌ UDP + Dolichyl beta-D-glucosyl phosphate  (cytosol)
   Genes: gem:GM21_3213 or caqa:MICH65_0026
2. GDPmannose:dolichyl-phosphate O-beta-D-mannosyltransferase, EC 2.4.1.83
   GDP-mannose + H+ + Dolichyl phosphate ⇌ Dolichyl phosphate D-mannose + GDP  (cytosol)
   Genes: nph:NP_4658A or thig:FE785_08585 or jan:Jann_1484 or wwe:P147_WWE3C01G0083 or nsr:NS506_07821 or mif:Metin_0396 or hadh:FRZ61_27220 or sfu:Sfum_4066

Phenylpropanoid biosynthesis
1. S-Adenosyl-L-Methionine:Caffeoyl-Coa 3-O-Methyltransferase, EC 2.1.1.104
   5-Hydroxyferuloyl-CoA + S-Adenosyl-L-methionine ⇌ Sinapoyl-CoA + S-Adenosyl-homocysteine + H+  (cytosol)
   Genes: mhd:Marky_1547 or rrs:RoseRS_2965
2. Beta-D-Glucosyl-2-Coumarinate Glucohydrolase, EC 3.2.1.21
   beta-D-Glucosyl-2-coumarinate + H2O ⇌ 2-Coumarinate + beta-D-Glucose  (cytosol)
   Genes: now:GBF35_11770 or nno:NONO_c47140 or nod:FOH10_09905 or ntp:CRH09_20875 or mfol:DXT68_14260 or nno:NONO_c40480

beta-alanine biosynthesis II
1. Propionate--Coa Ligase, EC 6.2.1.1, 6.2.1.17
   ATP + CoA + Propionate → PPi + AMP + H+ + Propionyl-CoA  (cytosol)
   Genes: ntp:CRH09_04260 or llm:llmg_0627 or lok:Loa_02491 or ntp:CRH09_02605 or azl:AZL_a02490 or ttj:TTHA1249 or nod:FOH10_15085 or ntp:CRH09_31215 or tcb:TCARB_0218 or rch:RUM_09930 or msv:Mesil_1587

Novobiocin biosynthesis
1. rxn04588, EC 2.1.3.12
   Descarbamoylnovobiocin + Carbamoylphosphate ⇌ Novobiocin + Phosphate  (cytosol)
   Genes: ag:AAF67507
2. rxn07152
   2-Pyrroline-2-carboxyl-[pcp] ⇌ Pyrrole-2-carboxyl-[pcp] + 2 H+  (cytosol)
   Genes: ag:AAN65231

S-methyl-5'-thioadenosine degradation III
1. S-Methyl-5'-Thioadenosine Amidohydrolase, EC 3.5.4.31
   5-Methylthioadenosine + H2O + H+ ⇌ 5'-Deoxy-5'-methylthioinosine + NH3  (cytosol)
   Genes: rqi:C1M55_11390 or scya:EJ357_29860

unsaturated, even numbered fatty acid beta-oxidation
1. Atech2, EC 4.2.1.119, 4.2.1.17, 4.2.1.55
   3-Hydroxybutanoyl-CoA ⇌ H2O + Crotonyl-CoA  (cytosol)
   Genes: nno:NONO_c03500 or nno:NONO_c62120 or sok:D0B54_16600 or fri:FraEuI1c_4268 or msal:DSM43276_00699 or sphr:BSY17_3460 or nno:NONO_c07390 or nno:NONO_c05110 or nno:NONO_c05250 or nsr:NS506_07230 or ntp:CRH09_28830 or noz:DMB37_25035 or ntp:CRH09_35660 or ntp:CRH09_24410 or rcr:NCTC10994_00943 or nsr:NS506_00351 or nsl:BOX37_18305 or ntp:CRH09_06825 or nsl:BOX37_18470 or dex:HWD60_13890 or mmi:MMAR_4758 or nno:NONO_c71900

Dioxin degradation
1. Salicylate Nadh Oxygen Oxidoreductase 1 Hydroxylating Decarboxylating, EC 1.14.13.1
   SALC + NADH + O2 + 2 H+ → Catechol + H2O + NAD + CO2  (cytosol)
   Genes: nod:FOH10_06270 or bxe:Bxe_C0213 or amyc:CU254_26845 or ati:AL072_30680 or aca:ACP_1941 or hne:HNE_1879 or psee:FRP1_25465 or anc:GBB76_05235 or bgm:CAL15_04425

pyruvate fermentation to acetate and lactate I
1. Pyruvate Dehydrogenase, EC 1.2.1.-, 1.2.1.M10, 1.2.4.1
   NAD + CoA + Pyruvate ⇌ NADH + CO2 + Acetyl-CoA  (cytosol)
   Genes: mesp:C1M53_27215 or ntp:CRH09_37415 or ntp:CRH09_11650 or cthm:CFE_2278 or nsr:NS506_04413 or nsr:NS506_04414 or nno:NONO_c11840 or ntp:CRH09_06725 or ntp:CRH09_11370 or nah:F5544_18900 or ccup:BKK81_21115 or vmo:VMUT_1161 or nbr:O3I_019200 or cace:CACET_c10270 or ntp:CRH09_06720 or ntp:CRH09_11355 or nsr:NS506_04412 or gtn:GTNG_0925

superpathway of cytosolic glycolysis (plants), pyruvate dehydrogenase and TCA cycle
1. 2-Oxoglutarate dehydrogenase complex, EC 1.2.1.M9, 1.2.4.2, 1.8.1.4
   NAD + CoA + 2-Oxoglutarate ⇌ Succinyl-CoA + NADH + CO2  (cytosol)
   Genes: mesp:C1M53_27215 or ntp:CRH09_37415 or cthm:CFE_2278 or ntp:CRH09_11370 or nno:NONO_c21950 or cace:CACET_c10270 or gob:Gobs_4170 or gtn:GTNG_0925

glycerol degradation V
1. Phosphoenolpyruvate:glycerone phosphotransferase, EC 2.7.1.121
   Glycerone + Phosphoenolpyruvate → Pyruvate + Glycerone-phosphate  (cytosol)
   Genes: tpro:Ga0080559_TMP3676 or sgd:ELQ87_29105 or sgd:ELQ87_29100

methanol oxidation to carbon dioxide
1. S-(Hydroxymethyl)Mycothiol:Nad+ Oxidoreductase, EC 1.1.1.306
   (1S,2R,3R,4S,5S,6R)-2,3,4,5,6-pentahydroxycyclohexyl 2-{[N-acetyl-S-(hydroxymethyl)-L-cysteinyl]amino}-2-deoxy-alpha-D-glucopyranoside + NAD ⇌ S-Formylmycothiol + NADH + H+  (cytosol)
   Genes: bfa:Bfae_21860 or amq:AMETH_3767

superpathway of seleno-compound metabolism
1. O3-Acetyl-L-serine acetate-lyase (adding hydrogen sulfide), EC 2.5.1.47
   Selenide + O-Acetyl-L-serine ⇌ Selenocysteine + Acetate  (cytosol)
   Genes: pfla:Pflav_073950 or ntp:CRH09_04785 or ntp:CRH09_02250

Fluorobenzoate degradation
1. 5-fluoromuconolactone lactonohydrolase, EC 3.1.1.45
   5-Fluoromuconolactone + H2O ⇌ F- + 2 H+ + Maleylacetate  (cytosol)
   Genes: ntp:CRH09_01050 or dpg:DESPIGER_0862 or thc:TCCBUS3UF1_17280 or scb:SCAB_72331 or jab:VN23_09965 or msz:MSSIH_1929 or llu:AKJ09_01258 or scya:EJ357_01415
2. 4-fluoromuconolactone lactonohydrolase, EC 3.1.1.45
   4-Fluoromuconolactone + H2O ⇌ 2 H+ + F- + Maleylacetate  (cytosol)
   Genes: ntp:CRH09_01050 or dpg:DESPIGER_0862 or thc:TCCBUS3UF1_17280 or scb:SCAB_72331 or jab:VN23_09965 or msz:MSSIH_1929 or llu:AKJ09_01258 or scya:EJ357_01415

flaviolin dimer and mompain biosynthesis
1. flaviolin,NADPH:oxygen oxidoreductase, EC 1.14.21.7
   2 Flaviolin + NADPH + O2 + H+ → 3,8'-Biflaviolin + 2 H2O + NADP  (cytosol)
   Genes: sgd:ELQ87_33735 or sgd:ELQ87_04520
2. flaviolin,NADPH:oxygen oxidoreductase, EC 1.14.21.7
   2 Flaviolin + NADPH + O2 + H+ → 3,3'-Biflaviolin + 2 H2O + NADP  (cytosol)
   Genes: sgd:ELQ87_33735 or sgd:ELQ87_04520

Biosynthesis of siderophore group nonribosomal peptides
1. Isochorismate Pyruvate-Lyase (Salicylate-Forming), EC 4.2.99.21
   Isochorismate → Pyruvate + SALC  (cytosol)
   Genes: ntp:CRH09_03995 or ncy:NOCYR_2581
2. (2S,3S)-2,3-dihydro-2,3-dihydroxybenzoate:NAD+ oxidoreductase, EC 1.3.1.28
   2,3-Dihydroxy-2,3-dihydrobenzoate + NAD → NADH + H+ + 2,3-Dihydroxybenzoate  (cytosol)
   Genes: rha:RHA1_ro04794 or bami:KSO_004620 or laq:GLA29479_1044

enterobacterial common antigen biosynthesis
1. Udp-N-Acetyl-D-Glucosamine:Undecaprenyl-Phosphate N-Acetyl-D-Glucosamine Phosphotransferase, EC 2.7.8.33
   UDP-N-acetylglucosamine + Undecaprenylphosphate ⇌ Undecaprenyl diphospho N-acetyl-glucosamine + UMP  (cytosol)
   Genes: nad:NCTC11293_01942

sulfide oxidation III (persulfide dioxygenase)
1. S-sulfanylglutathione:oxygen oxidoreductase, EC 1.13.11.18
   S-Sulfanylglutathione + H2O + O2 → GSH + H+ + Sulfite  (cytosol)
   Genes: hyn:F9K07_05350

cyanate degradation
1. Carbonic acid hydro-lyase, EC 4.2.1.1
   H+ + H2CO3 ⇌ H2O + CO2  (cytosol)
   Genes: ntp:CRH09_23465 or ntp:CRH09_03095 or mbd:MEBOL_006903 or nad:NCTC11293_03425 or nno:NONO_c46300 or mrm:A7982_13556

Ethylbenzene degradation
1. R05506, EC 2.3.1.-, 2.3.1.16
   Benzoyl acetyl-CoA + CoA ⇌ Benzoyl-CoA + Acetyl-CoA  (cytosol)
   Genes: ntp:CRH09_32550 or nno:NONO_c43390 or nno:NONO_c13420 or ntp:CRH09_38785 or rcr:NCTC10994_03027 or nno:NONO_c10910

nylon-6 oligomer degradation
1. N-(6-Aminohexanoyl)-6-aminohexanoate amidohydrolase, EC 3.5.1.46
   N-(6-Aminohexanoyl)-6-aminohexanoate + H2O ⇌ 2 Epsilcapramine  (cytosol)
   Genes: ag:BAA05087

Aminoacyl-tRNA biosynthesis
1. Glu-Trna(Gln):L-Glutamine Amido-Ligase(Adp-Forming), EC 6.3.5.7
   Glu-tRNA(Gln) + H2O + ATP + L-Glutamine ⇌ Gln-tRNA(Gln) + ADP + Phosphate + L-Glutamate + H+  (cytosol)
   Genes: nod:FOH10_21900 or nsl:BOX37_22325 or nno:NONO_c46330 or ntp:CRH09_25910 or nod:FOH10_21990
2. Asp-tRNA(Asn):L-glutamine amido-ligase (ADP-forming), EC 6.3.5.6
   Asn-tRNA(Asn) + ADP + Phosphate + L-Glutamate + 2 H+ ⇌ Asp-tRNA(Asn) + H2O + ATP + L-Glutamine  (cytosol)
   Genes: nod:FOH10_21900 or nsl:BOX37_22325 or nno:NONO_c46330 or ntp:CRH09_25910 or nod:FOH10_21990

rebeccamycin biosynthesis
1. S-Adenosyl-L-Methionine:Demethylrebeccamycin-D-Glucose O-Methyltransferase, EC 2.1.1.164
   1,11-dichloro-12-(beta-D-glucopyranosyl)-12,13-dihydro-5H-indolo[2,3-a]pyrrolo[3,4-c]carbazole-5,7(6H)-dione + S-Adenosyl-L-methionine ⇌ 1,11-dichloro-12-(4-O-methyl-beta-D-glucopyranosyl)-12,13-dihydro-5H-indolo[2,3-a]pyrrolo[3,4-c]carbazole-5,7(6H)-dione + S-Adenosyl-homocysteine + H+  (cytosol)
   Genes: ag:BAC10678

Phosphonate and phosphinate metabolism
1. acetyl-CoA:demethylphosphinothricin N-acetyltransferase, EC 2.3.1.-, 2.3.1.183
   Demethylphosphinothricin + Acetyl-CoA ⇌ CoA + H+ + N-Adpt  (cytosol)
   Genes: sxi:SXIM_43020 or sct:SCAT_p1305
2. N-acetyldemethylphosphinothricin:L-alanine:L-alanine ligase(AMP-forming)
   N-Adpt + H2O + 3 ATP + 2 L-Alanine ⇌ N-Acetyldemethylphosphinothricin tripeptide + 3 PPi + 3 AMP + 6 H+  (cytosol)
   Genes: ag:CAJ14037 or ag:CAJ14039

bile acid 7alpha-dehydroxylation
1. 7alpha,12alpha-dihydroxy-3-oxochol-4-enoate hydro-lyase, EC 4.2.1.106
   7alpha,12alpha-Dihydroxy-3-oxochol-4-enoate → 12alpha-Hydroxy-3-oxochola-4,6-dienoate + H2O  (cytosol)
   Genes: ag:ACF20986 or ag:AAC45413

Bisphenol degradation
1. 4-Hydroxyacetophenone Monooxygenase, EC 1.14.13.84
   4'-Hydroxyacetophenone + NADPH + O2 → 4-Hydroxyphenylacetate + H2O + NADP  (cytosol)
   Genes: leu:Leucomu_12905

patulin biosynthesis
1. Acyl-Coa:Malonyl-Coa C-Acyltransferase (Decarboxylating, Oxoacyl-Reducing, Thioester-Hydrolysing And Cyclizing), EC 2.3.1.165
   NADPH + Acetyl-CoA + 3 H+ + 3 Malonyl-CoA → 6-Methylsalicylate + H2O + NADP + 4 CoA + 3 CO2  (cytosol)
   Genes: ag:ABY66019

molybdenum cofactor biosynthesis
1. ATP:molybdopterin adenylyltransferase, EC 2.7.7.75
   Molybdopterin + ATP ⇌ 5'-O-{[({[(5aR,8R,9aR)-2-amino-4-oxo-6-sulfanyl-7-sulfido-3,5,5a,8,9a,10-hexahydro-4H-pyrano[3,2-g]pteridin-8-yl]methoxy}phosphinato)oxy]phosphinato}adenosine + PPi  (cytosol)
   Genes: rpne:NCTC8284_03738 or ssm:Spirs_1630 or pbf:CFX0092_A2808
2. Adenylyl-Molybdopterin:Molybdate Molybdate Transferase (Amp-Forming), EC 2.10.1.1
   Molybdate + H+ + 5'-O-{[({[(5aR,8R,9aR)-2-amino-4-oxo-6-sulfanyl-7-sulfido-3,5,5a,8,9a,10-hexahydro-4H-pyrano[3,2-g]pteridin-8-yl]methoxy}phosphinato)oxy]phosphinato}adenosine ⇌ Mo-molybdopterin + H2O + AMP  (cytosol)
   Genes: lxl:KDY119_02433 or ntp:CRH09_35445 or aai:AARI_04680 or ntp:CRH09_32160 or ntp:CRH09_28970 or iva:Isova_2221

Lipoic acid metabolism
1. octanoyl-[acp]:protein N6-octanoyltransferase, EC 2.3.1.181
   Apoprotein + Octanoyl-ACP ⇌ Protein N6-(octanoyl)lysine + H+ + ACP  (cytosol)
   Genes: nah:F5544_33120 or ntp:CRH09_12285

Biosynthesis of vancomycin group antibiotics
1. rxn04482
   (S)-4-Hydroxymandelate + FMN ⇌ 4-Hydroxybenzoylformate + FMNH2  (cytosol)
   Genes: nah:F5544_26845
2. rxn04476
   dTDP-3-amino-2,3,6-trideoxy-D-threo-hexopyranos-4-ulose + S-Adenosyl-L-methionine → dTDP-3-amino-2,3,6-trideoxy-C-methyl-D-erythro-hexopyranos-4-ulose + S-Adenosyl-homocysteine + H+  (cytosol)
   Genes: ahm:TL08_05820

Isoflavonoid biosynthesis
1. 2',7-dihydroxy-4',5'-methylenedioxyisoflavone reductase, EC 1.3.1.45
   Vestitone + NADP ⇌ 2'-Hydroformononetin + NADPH + 2 H+  (cytosol)
   Genes: cez:CBP52_12705

citrate lyase activation
1. Atp:3'-Dephospho-Coa 5-Triphosphoribosyltransferase, EC 2.4.2.52, 2.7.8.25
   ATP + Dephospho-CoA ⇌ 2'-(5''-triphosphoribosyl)-3'-dephospho-CoA + Adenine  (cytosol)
   Genes: auh:AWM75_07060

Ether lipid metabolism
1. Plasmenylethanolamine ethanolamine phosphohydrolase, EC 3.1.4.3
   Plasmenylethanolamine + H2O ⇌ 1-Alkenyl-2-acylglycerol + H+ + Phosphoethanolamine  (cytosol)
   Genes: nbr:O3I_019520 or nno:NONO_c24950
2. R07385, EC 3.1.4.4
   H2O + Plasmenylethanolamine ⇌ 2-Acyl-1-(1-alkenyl)-sn-glycero-3-phosphate + H+ + Aminoethanol  (cytosol)
   Genes: tbd:Tbd_1474

L-lysine degradation VI
1. L-Lysine:2-oxoglutarate 6-aminotransferase, EC 2.6.1.36
   2-Oxoglutarate + L-Lysine ⇌ 2-Aminoadipate 6-semialdehyde + L-Glutamate  (cytosol)
   Genes: ntp:CRH09_06510

phenazine-1-carboxylate biosynthesis
1. (2S)-2-Amino-4-Deoxychorismate:L-Glutamate Aminotransferase, EC 2.6.1.86
   L-Glutamine + Chorismate ⇌ 2-amino-2-deoxyisochorismic acid + L-Glutamate  (cytosol)
   Genes: mste:MSTE_00260

4-hydroxyphenylacetate degradation
1. 4-Hydroxy-2-Oxo-Heptandioate Succinate Semialdehyde-Lyase (Pyruvate-Forming), EC 4.1.2.-, 4.1.2.52
   4-Hydroxy-2-ketopimelate ⇌ Pyruvate + 4-Oxobutanoate  (cytosol)
   Genes: psee:FRP1_05935

Puromycin biosynthesis
1. rxn03946, EC 2.1.1.38
   N-Acetyl-O-demethylpuromycin + S-Adenosyl-L-methionine ⇌ N-Acetylpuromycin + S-Adenosyl-homocysteine + H+  (cytosol)
   Genes: ag:AAB00531
2. rxn03942, EC 2.3.-.-
   N6,N6,O-Trimethylpuromycin-5'-phosphate + Acetyl-CoA → N-Acetyl-N6,N6,O-tridemethylpuromycin-5'-phosphate + CoA + H+  (cytosol)
   Genes: ag:AAA64928

Indole alkaloid biosynthesis
1. 3-alpha(S)-Strictosidine tryptamine-lyase, EC 4.3.3.2
   Tryptamine + Secologanin → Strictosidine + H2O  (cytosol)
   Genes: lis:LIL_13471

L-leucine degradation I
1. 4-Methyl-2-Oxopentanoate:Nad+ Oxidoreductase (Coa-Mehtylpropanoylating), EC 1.2.1.25
   NAD + CoA + 4MOP ⇌ Isovaleryl-CoA + NADH + CO2  (cytosol)

L-lysine biosynthesis I
1. L-Aspartate-4-Semialdehyde Hydro-Lyase (Adding Pyruvate And Cyclizing), EC 4.2.1.52
   Pyruvate + L-Aspartate4-semialdehyde → Dihydrodipicolinate + 2 H2O + H+  (cytosol)

anaerobic aromatic compound degradation (Thauera aromatica)
1. phenylacetyl-CoA dehydrogenase, EC 1.17.5.1
   H2O + Phenylacetyl-CoA + 2 Ubiquinone-8 → Phenylglyoxylyl-CoA + 2 Ubiquinol-8  (cytosol)

iron reduction and absorption
1. RXN-9458.ce
   2 Fe2+ [extracellular] ⇌ 2 Fe2+ [cytosol]